# Vesicle trafficking > endocytic trafficking > Retromer-mediated protein recycling > Retromer complex > component VPS26c

Organism: Populus trichocarpa
Source: MapMan bin assignment (PLAZA 5.0)

Genes assigned to this bin (1):
- LOC7474825 (uncharacterized LOC7474825)

Identifier: 22.4.2.1.4
Parent bin: Vesicle trafficking > endocytic trafficking > Retromer-mediated protein recycling > Retromer complex
